N(7)-methylguanine-tRNA biosynthesis in Jannaschia faecimaris

Class: tRNA modification. Proteins placed by automatic annotation (unreviewed entries).

Member: tRNA (guanine(46)-N(7))-methyltransferase (EC 2.1.1.33). Genes: trmB (SAMN05444004_102257, A0A1H3LN69)
  guanosine(46) in tRNA + S-adenosyl-L-methionine = N(7)-methylguanosine(46) in tRNA + S-adenosyl-L-homocysteine [RHEA:42708]
